Alpha-ribazole biosynthesis in Shewanella pealeana ATCC 700345

Class: Nucleoside biosynthesis. Proteins placed by automatic annotation (unreviewed entries).

Sub-pathway: alpha-ribazole from 5,6-dimethylbenzimidazole
Step 1 of 2: nicotinate-nucleotide--dimethylbenzimidazole phosphoribosyltransferase (EC 2.4.2.21). Genes: cobT (Spea_3380, A8H807)
  5,6-dimethylbenzimidazole + nicotinate beta-D-ribonucleotide = alpha-ribazole 5'-phosphate + nicotinate + H(+) [RHEA:11196]
